Pathway: Nonribosomal peptide structures - Nocardioides baekrokdamisoli
KEGG pathway nbe01054
Organism: Nocardioides baekrokdamisoli (Prokaryotes > Bacteria > Actinomycetota > Nocardioides)
The steps and any description are KEGG's general ones. This genome's genes are matched to them by orthology.
Only part of this genome's gene assignments is listed here.
Class: Metabolism > Metabolism of terpenoids and polyketides

Genes:
* Back2_13340: racemase [K01779; EC 5.1.1.13]
